Disease: Seckel syndrome 7
Species: Mus musculus
Database: Rat Genome Database disease ontology annotations
Description: A Seckel syndrome that has material basis in compound heterozygous mutation in the NIN gene on chromosome 14q22.
Identifier: DOID:0070011
Synonyms: NIN-RELATED CONDITION; SCKL7
Parent terms: is a Seckel syndrome
Evidence codes: ISO sequence orthology

Genes annotated directly (1):
- Nin (ninein): ISO from OMIM; ISO from ClinVar PMID:17576681
